Nucleotide-binding domain, leucine rich repeat containing receptor (NLR) signaling pathways

Organism: Xenopus tropicalis
Source: Reactome R-XTR-168643; GO: nucleotide-binding domain, leucine rich repeat containing receptor signaling pathway (GO:0035872)

Inferred computationally, by protein orthology, from the curated human pathway; names of forms and residue numbers follow that pathway's proteins.

Part of: Innate Immune System
Child pathways:
- Inflammasomes
- NOD1/2 Signaling Pathway

References, PMID: 15967716, 17875812, 18446235, 18928408, 12830145, 21245903

Members (sub-pathways included) (18): LOC100491706, birc2, hsp90ab1, ikbkg, itch, map2k6, map3k7, mapk11, mapk12, mapk14, nod1, p2rx7, panx1, ripk2, sugt1, tab1, tab2, tab3